# Escherichia coli BR02-DEC

Carbohydrate-active enzymes of this genome, by CAZy family (locus or protein name [GenBank protein]).
Taxonomy ID: 562
Lineage: cellular organisms; Bacteria; Pseudomonadati; Pseudomonadota; Gammaproteobacteria; Enterobacterales; Enterobacteriaceae; Escherichia
Glycoside Hydrolases (GH) in 48 proteins; GlycosylTransferases (GT) in 40 proteins; Carbohydrate Esterases (CE) in 5 proteins; Carbohydrate-Binding Modules (CBM) in 8 proteins

GH1
  EK474_08480 [QAU77000.1]
  EK474_21815 [QAU79366.1]
  EK474_15315 (AscB) [QAU78224.1]
  EK474_16355 [QAU78411.1]
GH2
  EK474_17955 (EbgA) [QAU78675.1]
  EK474_03130 [QAU76031.1]
  EK474_08765 [QAU77054.1]
GH3
  EK474_12625 (BglX) [QAU77726.1]
  EK474_06740 (NagZ) [QAU76684.1]
GH4
  EK474_23705 [QAU79707.1]
  EK474_09370 [QAU77163.1]
GH8
  EK474_20685 (BcsZ) [QAU79169.1]
GH13
  EK474_07675 [QAU76858.1]
  EK474_11390 [QAU77530.1]
  EK474_10540 (TreC) [QAU77374.1]
  EK474_20985 [QAU79217.1]
GH23
  EK474_09800 [QAU77238.1]
  EK474_16740 (MltC) [QAU80082.1]
  EK474_14690 (MltF) [QAU78116.1]
  EK474_00645 [QAU75607.1]
  EK474_07075 (EmtA) [QAU76749.1]
GH23+CBM50+CBM50
  EK474_02260 [QAU75879.1]
GH24
  EK474_24790 [QAU79896.1]
  EK474_00755 [QAU75623.1]
GH25
  EK474_12475 [QAU77698.1]
GH31
  EK474_22615 [QAU79508.1]
  EK474_21470 (YicI) [QAU79304.1]
GH32
  EK474_23865 [QAU79735.1]
  EK474_13730 [QAU77936.1]
GH36
  EK474_23875 [QAU79737.1]
GH37
  EK474_20625 (TreF) [QAU79157.1]
  EK474_07095 [QAU76753.1]
GH38
  EK474_04860 (MngB) [QAU76337.1]
GH63
  EK474_17975 [QAU78679.1]
GH65
  EK474_07710 [QAU76865.1]
GH73
  EK474_06610 (FlgJ) [QAU76658.1]
GH77
  EK474_19495 [QAU78963.1]
GH102
  EK474_15860 [QAU78324.1]
GH103
  EK474_15240 [QAU78209.1]
GH186
  EK474_06450 [QAU80001.1]
  EK474_08080 [QAU76937.1]
GHnc
  EK474_16065 [QAU78361.1]
  EK474_20980 [QAU79216.1]
  EK474_00330 [QAU75558.1]
  EK474_06690 (YceG) [QAU76674.1]
GT1
  EK474_25065 [QAU79944.1]
GT2
  EK474_20695 [QAU79171.1]
  EK474_13190 [QAU77832.1]
  EK474_21275 [QAU79266.1]
  EK474_21310 [QAU79273.1]
  EK474_12220 [QAU77657.1]
  EK474_06455 (MdoH) [QAU76628.1]
  EK474_03210 [QAU76045.1]
GT2+GT25
  EK474_02470 [QAU75913.1]
GT4
  EK474_21340 [QAU79279.1]
  EK474_12135 [QAU77642.1]
  EK474_12140 [QAU77643.1]
GT4+GT4
  EK474_12145 [QAU77644.1]
GT5
  EK474_19570 (GlgA) [QAU78975.1]
GT8
  EK474_21315 [QAU79274.1]
  EK474_21325 [QAU79276.1]
  EK474_21330 [QAU79277.1]
GT9
  EK474_21345 (RfaQ) [QAU79280.1]
  EK474_21300 (RfaC) [QAU79271.1]
  EK474_21295 (RfaF) [QAU79270.1]
GT19
  EK474_02120 [QAU75855.1]
GT20
  EK474_11230 [QAU77503.1]
GT26
  EK474_12215 [QAU77656.1]
  EK474_22190 [QAU79434.1]
GT28
  EK474_01675 (MurG) [QAU75770.1]
GT30
  EK474_21350 [QAU79281.1]
GT35
  EK474_19565 [QAU78974.1]
  EK474_19500 [QAU78964.1]
GT51
  EK474_14495 [QAU78078.1]
  EK474_18635 [QAU78802.1]
  EK474_19385 [QAU78941.1]
  EK474_01960 [QAU75825.1]
GT56
  EK474_22180 (RffT) [QAU79432.1]
GT83
  EK474_13205 [QAU77835.1]
GT119
  EK474_04340 (RodA) [QAU76256.1]
  EK474_01670 (FtsW) [QAU75769.1]
GT120
  EK474_22185 [QAU79433.1]
GT121
  EK474_21305 [QAU79272.1]
GTnc
  EK474_12205 [QAU77654.1]
CE8
  EK474_05060 [QAU76369.1]
CE9
  EK474_04540 [QAU76288.1]
  EK474_18265 (NagA) [QAU78733.1]
CE11
  EK474_01705 [QAU75776.1]
CEnc
  EK474_10240 [QAU80030.1]
CBM34+GH13
  EK474_03385 [QAU76078.1]
CBM48+GH13
  EK474_19580 (GlgX) [QAU78977.1]
  EK474_19585 (GlgB) [QAU78978.1]
CBM50
  EK474_16170 [QAU78377.1]
  EK474_11025 (MepM) [QAU77465.1]
  EK474_15070 (LysM) [QAU78178.1]
  EK474_15475 (NlpD) [QAU78254.1]